Protoheme biosynthesis in Microbacterium marinum

Class: Porphyrin-containing compound metabolism. Proteins placed by automatic annotation (unreviewed entries).

Member: coproporphyrin ferrochelatase (EC 4.99.1.9). Genes: cpfC (BKA24_001431, A0A7W7BQ20)
  Fe-coproporphyrin III + 2 H(+) = coproporphyrin III + Fe(2+) [RHEA:49572]
